Pyruvate metabolism in Xylanimonas cellulosilytica DSM 15894
Subsystem of EMBL GEMs Xylanimonas cellulosilytica DSM 15894, a genome-scale metabolic model of Xylanimonas cellulosilytica DSM 15894. It holds 9 reactions and 11 genes.
The model file names no subsystems; reactions are grouped by the subsystem or pathway that their identifiers have in BiGG, VMH, KEGG or MetaCyc, so a group may be only a fragment of its pathway.

1. Acetaldehyde dehydrogenase (acetylating), EC 1.2.1.10
   Acetaldehyde + CoA + NAD+ <=> Acetyl-CoA + H+ + NADH  (cytosol)
   Genes: WP_012879162.1

2. Phosphotransacetylase, EC 2.3.1.8
   Acetyl-CoA + Phosphate <=> Acetyl phosphate + CoA  (cytosol)
   Genes: WP_012877474.1

3. Acetate kinase, EC 2.7.2.15
   Acetate + ATP <=> Acetyl phosphate + ADP  (cytosol)
   Genes: WP_012877473.1 or WP_012879887.1

4. Succinyl-CoA:acetate CoA transferase, EC 2.8.3.18
   Acetate + Succinyl-CoA <=> Acetyl-CoA + Succinate  (cytosol)

5. Acetyl-CoA synthetase, EC 6.2.1.1
   Acetate + ATP + CoA => Acetyl-CoA + AMP + Diphosphate  (cytosol)
   Genes: WP_012877102.1

6. (S)-Malate:(acceptor) oxidoreductase, EC 1.1.5.4
   FAD + L-Malate => FADH2 + Oxaloacetate  (cytosol)
   Genes: WP_012879001.1

7. Oxaloacetate decarboxylase, EC 4.1.1.3
   H+ + Oxaloacetate => CO2 + Pyruvate  (cytosol)
   Genes: WP_012877681.1

8. Pyruvate formate lyase, EC 2.3.1.54
   CoA + Pyruvate => Acetyl-CoA + Formate  (cytosol)
   Genes: WP_012878656.1 or (WP_012878655.1 and WP_012878656.1)

9. Pyruvate flavodoxin oxidoreductase, EC 1.2.7.-, 1.2.7.1
   CoA + H+ + Pyruvate + Flavodoxin (oxidized) - obsolete => Acetyl-CoA + CO2 + Flavodoxin (reduced) - obsolete  (cytosol)
   Genes: WP_012879186.1 and WP_081444395.1